Exchange and demand reactions in Corynebacterium epidermidicanis DSM 45586
Subsystem of EMBL GEMs Corynebacterium epidermidicanis DSM 45586, a genome-scale metabolic model of Corynebacterium epidermidicanis DSM 45586. It holds 123 reactions.

Boundary reactions, extracellular space, both ways: D-Glucose; H2O; 2-Dehydro-D-gluconate; H+; 2-Phosphoglycolate; 3,4-Dihydroxybenzoate; L-Leucine; 3-Methylbutanoic acid; L-Alanine; Chloride; L-alanine-D-glutamate-meso-2,6-diaminoheptanedioate-D-alanine; L Arabinitol; 4-Aminobutanoate; Acetoacetate; Acetaldehyde; Choline; N-Acetyl-D-mannosamine; Phosphate; Acetyl-cystine-bimane; Adenosine; Ammonium; L-Malate; D-Alanyl-D-alanine; D-Alanine; L-Glutamine; Glycine; L-Serine; L-Threonine; Maltose; Amylose (n=300 repeat units, alpha-1,4-glc); N-Acetyl-D-glucosamine(anhydrous)N-Acetylmuramic acid; Fe3+; Ornithine; L-Aspartate; L-Phenylalanine; Arsenite; Arsenate; Potassium; L-Proline; Beta-Alanine; Bimane; Benzoate; Calcium; Catechol; Citrate; Magnesium; Mn2+; Co2+; Zinc; Succinate; Formate; CO2; Cu2+; O2; L-Glutamate; Decanoate (n-C10:0); Dodecanoate (n-C12:0); D-Lactate; Deoxyribose; D-Serine; Octadecanoate (n-C18:0); Ethanolamine; Formaldehyde; Fe2+; Enterochelin; Fe-enterobactin; D-Fructose; Fumarate; Reduced glutathione; D-Glucuronate; Glycerol 3-phosphate; D-Glyceraldehyde; Glycine betaine; Glycolate; Glycogen (n=1500 repeat units) (glc alpha 1,4/6 glc); Oxidized glutathione; Hydrogen peroxide; Guanine; Hydrogen sulfide; Protoheme; L-Histidine; 4-Hydroxyphenylacetate; Hypoxanthine; Taurine; L-Isoleucine; Myo-Inositol; L-Lactate; Maltoheptaose; Two linked disacharide pentapeptide murein units (uncrosslinked, middle of chain); Two disacharide linked murein units, pentapeptide crosslinked tetrapeptide (A2pm->D-ala) (middle of chain); Two disacharide linked murein units, pentapeptide corsslinked tripeptide (A2pm->A2pm) (middle of chain); Three linked disacharide pentapeptide murein units (uncrosslinked, middle of chain); Three disacharide linked murein units (pentapeptide crosslinked tetrapeptide (A2pm->D-ala) tetrapeptide corsslinked tetrapeptide (A2pm->D-ala)) (middle of chain); L-Methionine; Undecaprenyl-diphospho-N-acetylmuramoyl-(N-acetylglucosamine)-L-ala-D-glu-meso-2,6-diaminopimeloyl-D-ala-D-ala; Undecaprenyl diphosphate; NMN; Nitrite; Nitric oxide; Undecaprenyl diphosphate galactose-rhamnose-mannose-abequose-acetyl; Octanoate (n-C8:0); Phenylacetic acid; (R)-Pantothenate; Propionate (n-C3:0); Putrescine; L-Tryptophan; L-Tyrosine; L-Valine; Raffinose; Spermidine; D-Ribose; Salmochelin-S4-Fe-III; Salmochelin-S4; Shikimate; Sulfur; Sucrose; L-tartrate; Thymine; Trehalose; Uracil.
Boundary reactions, cytosol, leaves the system: 4-Hydroxy-benzyl alcohol; 4-hydroxy-5-methyl-3(2H)-furanone; Siroheme.